Organism: Bryocella elongata. Proteins placed by automatic annotation (unreviewed entries).

Sub-pathway: L-cysteine from L-serine
Step 1 of 2: serine O-acetyltransferase (EC 2.3.1.30). Genes: SAMN05421819_2576 (A0A1H5ZBP1)
  L-serine + acetyl-CoA = O-acetyl-L-serine + CoA [RHEA:24560]

Pathway: L-cysteine biosynthesis (amino-acid biosynthesis) in Bryocella elongata.
